MapMan bin: Protein modification > acetylation > NatA N-terminal acetylase complex
Species: Olea europaea
Database: MapMan bin assignment (PLAZA 5.0)
Identifier: 18.2.1
Parent bin: Protein modification > acetylation
Child terms with annotated genes: Protein modification > acetylation > NatA N-terminal acetylase complex > catalytic component NAA10 (2); Protein modification > acetylation > NatA N-terminal acetylase complex > auxiliary component NAA15 (2)

Protein modification > acetylation > NatA N-terminal acetylase complex > catalytic component NAA10 (2):
- Oeu014596.2
- Oeu047606.1

Protein modification > acetylation > NatA N-terminal acetylase complex > auxiliary component NAA15 (2):
Oeu033496.1, Oeu063956.1
